Organism: Nostocoides australiense Ben110. Proteins placed by automatic annotation (unreviewed entries).

Sub-pathway: L-homocysteine from S-adenosyl-L-homocysteine
Step 1 of 1: adenosylhomocysteinase (EC 3.13.2.1). Genes: ahcY (BN11_3300003, W6JW75)
  S-adenosyl-L-homocysteine + H2O = L-homocysteine + adenosine [RHEA:21708]

Pathway: L-homocysteine biosynthesis (amino-acid biosynthesis) in Nostocoides australiense Ben110.
